# RNA processing > pre-RNA splicing > spliceosome assembly and disassembly > RNA helicase activities

Organism: Arabidopsis thaliana
Source: MapMan bin assignment (MapMan store resource 532)

RNA processing > pre-RNA splicing > spliceosome assembly and disassembly > RNA helicase activities > RNA helicase (Sub2) (1):
- UAP56a (DEAD/DEAH box RNA helicase family protein)

RNA processing > pre-RNA splicing > spliceosome assembly and disassembly > RNA helicase activities > RNA helicase (Prp5) (2):
AT1G20920, AT3G09620

RNA processing > pre-RNA splicing > spliceosome assembly and disassembly > RNA helicase activities > RNA helicase (Brr2) (3):
- AT2G42270 (U5 small nuclear ribonucleoprotein helicase)
- emb1507 (U5 small nuclear ribonucleoprotein helicase)
- AT5G61140 (U5 small nuclear ribonucleoprotein helicase)

RNA processing > pre-RNA splicing > spliceosome assembly and disassembly > RNA helicase activities > RNA helicase (Prp2) (3):
AT4G16680, ESP3, MEE29

RNA processing > pre-RNA splicing > spliceosome assembly and disassembly > RNA helicase activities > RNA helicase (Prp16) (1):
- EMB3011 (RNA helicase family protein)

RNA processing > pre-RNA splicing > spliceosome assembly and disassembly > RNA helicase activities > RNA helicase (Prp22) (1):
AT1G26370

Identifier: 16.1.5.1
Parent bin: RNA processing > pre-RNA splicing > spliceosome assembly and disassembly
Child terms with annotated genes: RNA processing > pre-RNA splicing > spliceosome assembly and disassembly > RNA helicase activities > RNA helicase (Sub2) (1); RNA processing > pre-RNA splicing > spliceosome assembly and disassembly > RNA helicase activities > RNA helicase (Prp5) (2); RNA processing > pre-RNA splicing > spliceosome assembly and disassembly > RNA helicase activities > RNA helicase (Brr2) (3); RNA processing > pre-RNA splicing > spliceosome assembly and disassembly > RNA helicase activities > RNA helicase (Prp2) (3); RNA processing > pre-RNA splicing > spliceosome assembly and disassembly > RNA helicase activities > RNA helicase (Prp16) (1); RNA processing > pre-RNA splicing > spliceosome assembly and disassembly > RNA helicase activities > RNA helicase (Prp22) (1)
